# Pantothenate and CoA biosynthesis - Candidatus Filomicrobium marinum Y
KEGG pathway fiy00770
Organism: Candidatus Filomicrobium marinum Y (Prokaryotes > Bacteria > Alphaproteobacteria > Filomicrobium)
The steps and any description are KEGG's general ones. This genome's genes are matched to them by orthology.
Class: Metabolism > Metabolism of cofactors and vitamins

[Pantothenate biosynthesis, valine/L-aspartate => pantothenate (module M00119, complete in this genome)]
1) L-Valine <=> 3-Methyl-2-oxobutanoic acid. L-Valine + 2-Oxoglutarate <=> 3-Methyl-2-oxobutanoic acid + L-Glutamate (R01214, EC 2.6.1.42). Catalysed by branched-chain amino acid aminotransferase: ilvE (BN1229_v1_2450).
2) 3-Methyl-2-oxobutanoic acid => 2-Dehydropantoate. 5,10-Methylenetetrahydrofolate + 3-Methyl-2-oxobutanoic acid + H2O <=> Tetrahydrofolate + 2-Dehydropantoate (R01226, EC 2.1.2.11). Catalysed by 3-methyl-2-oxobutanoate hydroxymethyltransferase: panB (BN1229_v1_0036), panB (BN1229_v1_0740), panB (BN1229_v1_2363).
3) 2-Dehydropantoate <=> (R)-Pantoate. (R)-Pantoate + NADP+ <=> 2-Dehydropantoate + NADPH + H+ (R02472, EC 1.1.1.169). Catalysed by 2-dehydropantoate 2-reductase: BN1229_v1_0751, BN1229_v1_1465.
4) New starting compound: L-Aspartate => beta-Alanine. L-Aspartate <=> beta-Alanine + CO2 (R00489, EC 4.1.1.11). Catalysed by aspartate 1-decarboxylase: panD (BN1229_v1_3044).
5) (R)-Pantoate + beta-Alanine => Pantothenate. ATP + (R)-Pantoate + beta-Alanine <=> AMP + Diphosphate + Pantothenate (R02473, EC 6.3.2.1). Catalysed by pantoate--beta-alanine ligase: panC (BN1229_v1_0325).

[Coenzyme A biosynthesis, pantothenate => CoA (module M00120, complete in this genome)]
1) Pantothenate => D-4'-Phosphopantothenate. ATP + Pantothenate <=> ADP + D-4'-Phosphopantothenate (R03018, EC 2.7.1.33). Catalysed by type I pantothenate kinase: coaA (BN1229_v1_1051).
2) D-4'-Phosphopantothenate => (R)-4'-Phosphopantothenoyl-L-cysteine. CTP + D-4'-Phosphopantothenate + L-Cysteine <=> CMP + Diphosphate + (R)-4'-Phosphopantothenoyl-L-cysteine (R04231, EC 6.3.2.5). Catalysed by phosphopantothenoylcysteine decarboxylase / phosphopantothenate---cysteine ligase: dfp (BN1229_v1_1203).
3) (R)-4'-Phosphopantothenoyl-L-cysteine => Pantetheine 4'-phosphate. (R)-4'-Phosphopantothenoyl-L-cysteine <=> Pantetheine 4'-phosphate + CO2 (R03269, EC 4.1.1.36). Catalysed by phosphopantothenoylcysteine decarboxylase / phosphopantothenate---cysteine ligase: dfp.
4) Pantetheine 4'-phosphate <=> Dephospho-CoA. ATP + Pantetheine 4'-phosphate <=> Diphosphate + Dephospho-CoA (R03035, EC 2.7.7.3). Catalysed by pantetheine-phosphate adenylyltransferase: coaD (BN1229_v1_0511).
5) Dephospho-CoA => CoA. ATP + Dephospho-CoA <=> ADP + CoA (R00130, EC 2.7.1.24). Catalysed by dephospho-CoA kinase: coaE (BN1229_v1_1068).

[Further reactions]
Pantetheine 4'-phosphate <=> Dephospho-CoA. Dephospho-CoA + H2O <=> Pantetheine 4'-phosphate + AMP (R03036, EC 3.6.1.9). Catalysed by nucleoside triphosphate diphosphatase: mazG (BN1229_v1_3125).
CoA + Apo-[acyl-carrier protein] => Acyl-carrier protein + Adenosine 3',5'-bisphosphate. CoA + Apo-[acyl-carrier protein] <=> Adenosine 3',5'-bisphosphate + Acyl-carrier protein (R01625, EC 2.7.8.-). Catalysed by 4'-phosphopantetheinyl transferase: BN1229_v1_0488, BN1229_v1_1846.
Pyruvate => (S)-2-Acetolactate. (S)-2-Acetolactate + CO2 <=> 2 Pyruvate (R00226, EC 2.2.1.6). Catalysed by acetolactate synthase I/II/III large subunit: ilvI (BN1229_v1_2883); acetolactate synthase I/III small subunit: ilvH (BN1229_v1_2886).
(S)-2-Acetolactate => (R)-2,3-Dihydroxy-3-methylbutanoate. (R)-2,3-Dihydroxy-3-methylbutanoate + NADP+ <=> (S)-2-Acetolactate + NADPH + H+ (R04439, EC 1.1.1.86). Catalysed by ketol-acid reductoisomerase: ilvC (BN1229_v1_3305).
(R)-2,3-Dihydroxy-3-methylbutanoate => 3-Methyl-2-oxobutanoic acid. (R)-2,3-Dihydroxy-3-methylbutanoate <=> 3-Methyl-2-oxobutanoic acid + H2O (R04441, EC 4.2.1.9). Catalysed by dihydroxy-acid dehydratase: ilvD (BN1229_v1_2595).
Pantetheine => Pantetheine 4'-phosphate. ATP + Pantetheine <=> ADP + Pantetheine 4'-phosphate (R02971, EC 2.7.1.33). Catalysed by type I pantothenate kinase: coaA.
N-((R)-Pantothenoyl)-L-cysteine => (R)-4'-Phosphopantothenoyl-L-cysteine. ATP + N-((R)-Pantothenoyl)-L-cysteine <=> ADP + (R)-4'-Phosphopantothenoyl-L-cysteine (R04391, EC 2.7.1.33). Catalysed by type I pantothenate kinase: coaA.

[Modules complete in this genome]
Valine/isoleucine biosynthesis, pyruvate => valine / 2-oxobutanoate => isoleucine (M00019)
Pantothenate biosynthesis, valine/L-aspartate => pantothenate (M00119)
Coenzyme A biosynthesis, pantothenate => CoA (M00120)
